Oxidative Phosphorylation in Zymobacter palmae DSM 10491
Subsystem of EMBL GEMs Zymobacter palmae DSM 10491, a genome-scale metabolic model of Zymobacter palmae DSM 10491. It holds 18 reactions and 32 genes.
The model file names no subsystems; reactions are grouped by the subsystem or pathway that their identifiers have in BiGG, VMH, KEGG or MetaCyc, so a group may be only a fragment of its pathway.

1. ATP synthase (four protons for one ATP) (periplasm) (ATPS4rpp), EC 3.6.3.14
   ADP [cytosol] + Phosphate [cytosol] + 4 H+ [periplasm] → ATP [cytosol] + 3 H+ [cytosol] + H2O [cytosol]
   Genes: WP_027704373.1 and WP_027704375.1 and WP_027704376.1 and WP_027704377.1 and WP_027704378.1 and WP_027704379.1 and WP_027704380.1 and WP_038277530.1

2. Cytochrome oxidase bd (ubiquinol-8: 2 protons) (CYTBD)
   2 H+ [cytosol] + 0.5 O2 [cytosol] + Ubiquinol-8 [cytosol] → H2O [cytosol] + Ubiquinone-8 [cytosol] + 2 H+ [extracellular space]
   Genes: WP_027704948.1 and WP_038278016.1

3. Cytochrome oxidase bd (ubiquinol-8: 2 protons) (periplasm) (CYTBDpp)
   2 H+ [cytosol] + 0.5 O2 [cytosol] + Ubiquinol-8 [cytosol] → H2O [cytosol] + Ubiquinone-8 [cytosol] + 2 H+ [periplasm]
   Genes: (WP_027704495.1 and WP_027704496.1) or (WP_027704948.1 and WP_038278016.1)

4. NADH dehydrogenase (ubiquinone-8 & 3 protons) (NADH16), EC 1.6.5.3
   4 H+ [cytosol] + Nicotinamide adenine dinucleotide - reduced [cytosol] + Ubiquinone-8 [cytosol] → Nicotinamide adenine dinucleotide [cytosol] + Ubiquinol-8 [cytosol] + 3 H+ [extracellular space]
   Genes: WP_027705201.1 and WP_027705203.1 and WP_027705204.1 and WP_027705205.1 and WP_027705206.1 and WP_027705207.1 and WP_027705208.1 and WP_027705209.1 and WP_027705210.1 and WP_027705211.1 and WP_038278284.1 and WP_051523820.1 and WP_051523833.1

5. NADH dehydrogenase (ubiquinone-8 & 3 protons) (periplasm) (NADH16pp), EC 1.6.5.3
   4 H+ [cytosol] + Nicotinamide adenine dinucleotide - reduced [cytosol] + Ubiquinone-8 [cytosol] → Nicotinamide adenine dinucleotide [cytosol] + Ubiquinol-8 [cytosol] + 3 H+ [periplasm]
   Genes: WP_027705201.1 and WP_027705203.1 and WP_027705204.1 and WP_027705205.1 and WP_027705206.1 and WP_027705207.1 and WP_027705208.1 and WP_027705209.1 and WP_027705210.1 and WP_027705211.1 and WP_038278284.1 and WP_051523820.1 and WP_051523833.1

6. NADH dehydrogenase (ubiquinone-8 ) (NADH5)
   H+ + Nicotinamide adenine dinucleotide - reduced + Ubiquinone-8 → Nicotinamide adenine dinucleotide + Ubiquinol-8  (cytosol)
   Genes: WP_027705099.1

7. NADPH Quinone Reductase (Ubiquinone-8) (NADPHQR2)
   H+ + Nicotinamide adenine dinucleotide phosphate - reduced + Ubiquinone-8 → Nicotinamide adenine dinucleotide phosphate + Ubiquinol-8  (cytosol)
   Genes: WP_027705313.1 or WP_038278409.1

8. Thioredoxin reductase (NADPH) (TRDR), EC 1.8.1.9
   H+ + Nicotinamide adenine dinucleotide phosphate - reduced + Oxidized thioredoxin → Nicotinamide adenine dinucleotide phosphate + Reduced thioredoxin  (cytosol)
   Genes: WP_027705293.1 or WP_027706189.1 or (WP_027705096.1 and WP_027705293.1)

9. Cytochrome oxidase bd (menaquinol-8: 2 protons) (periplasm) (CYTBD2pp)
   2 H+ [cytosol] + Menaquinol 8 [cytosol] + 0.5 O2 [cytosol] → H2O [cytosol] + Menaquinone 8 [cytosol] + 2 H+ [periplasm]
   Genes: WP_027704948.1 and WP_038278016.1

10. NADH dehydrogenase (menaquinone-8 & 0 protons) (NADH10)
   H+ + Menaquinone 8 + Nicotinamide adenine dinucleotide - reduced → Menaquinol 8 + Nicotinamide adenine dinucleotide  (cytosol)
   Genes: WP_027704315.1 or WP_027705099.1

11. NADH dehydrogenase (menaquinone-8 & 3 protons) (periplasm) (NADH17pp), EC 1.6.5.3
   4 H+ [cytosol] + Menaquinone 8 [cytosol] + Nicotinamide adenine dinucleotide - reduced [cytosol] → Menaquinol 8 [cytosol] + Nicotinamide adenine dinucleotide [cytosol] + 3 H+ [periplasm]
   Genes: WP_027705201.1 and WP_027705203.1 and WP_027705204.1 and WP_027705205.1 and WP_027705206.1 and WP_027705207.1 and WP_027705208.1 and WP_027705209.1 and WP_027705210.1 and WP_027705211.1 and WP_038278284.1 and WP_051523820.1 and WP_051523833.1

12. NADH dehydrogenase (menaquinone-8 & 2 protons) (NADH7), EC 1.6.5.3
   3 H+ [cytosol] + Menaquinone 8 [cytosol] + Nicotinamide adenine dinucleotide - reduced [cytosol] → Menaquinol 8 [cytosol] + Nicotinamide adenine dinucleotide [cytosol] + 2 H+ [extracellular space]
   Genes: WP_027705201.1 and WP_027705203.1 and WP_027705204.1 and WP_027705205.1 and WP_027705206.1 and WP_027705207.1 and WP_027705208.1 and WP_027705209.1 and WP_027705210.1 and WP_027705211.1 and WP_038278284.1 and WP_051523820.1 and WP_051523833.1

13. NADPH Quinone Reductase (Menaquinone-8) (NADPHQR3)
   H+ + Menaquinone 8 + Nicotinamide adenine dinucleotide phosphate - reduced → Menaquinol 8 + Nicotinamide adenine dinucleotide phosphate  (cytosol)
   Genes: WP_027704315.1 or WP_038278409.1

14. NADH dehydrogenase (demethylmenaquinone-8 & 3 protons) (periplasm) (NADH18pp), EC 1.6.5.3
   2-Demethylmenaquinone 8 [cytosol] + 4 H+ [cytosol] + Nicotinamide adenine dinucleotide - reduced [cytosol] → 2-Demethylmenaquinol 8 [cytosol] + Nicotinamide adenine dinucleotide [cytosol] + 3 H+ [periplasm]
   Genes: WP_027705201.1 and WP_027705203.1 and WP_027705204.1 and WP_027705205.1 and WP_027705206.1 and WP_027705207.1 and WP_027705208.1 and WP_027705209.1 and WP_027705210.1 and WP_027705211.1 and WP_038278284.1 and WP_051523820.1 and WP_051523833.1

15. Trimethylamine N-oxide reductase (demethylmenaquinol 8) (TMAOR2e)
   2-Demethylmenaquinol 8 [cytosol] + H+ [extracellular space] + Trimethylamine N-oxide [extracellular space] → 2-Demethylmenaquinone 8 [cytosol] + H2O [extracellular space] + Trimethylamine [extracellular space]

16. NADH dehydrogenase (demethylmenaquinone-8 & 2.8 protons) (NADH8), EC 1.6.5.3
   2-Demethylmenaquinone 8 [cytosol] + 3.8 H+ [cytosol] + Nicotinamide adenine dinucleotide - reduced [cytosol] → 2-Demethylmenaquinol 8 [cytosol] + Nicotinamide adenine dinucleotide [cytosol] + 2.8 H+ [extracellular space]
   Genes: WP_027705201.1 and WP_027705203.1 and WP_027705204.1 and WP_027705205.1 and WP_027705206.1 and WP_027705207.1 and WP_027705208.1 and WP_027705209.1 and WP_027705210.1 and WP_027705211.1 and WP_038278284.1 and WP_051523820.1 and WP_051523833.1

17. NADH dehydrogenase (demethylmenaquinone-8 & 0 protons) (NADH9)
   2-Demethylmenaquinone 8 + H+ + Nicotinamide adenine dinucleotide - reduced → 2-Demethylmenaquinol 8 + Nicotinamide adenine dinucleotide  (cytosol)
   Genes: WP_027705099.1

18. NADPH Quinone Reductase (2-Demethylmenaquinone-8) (NADPHQR4)
   2-Demethylmenaquinone 8 + H+ + Nicotinamide adenine dinucleotide phosphate - reduced → 2-Demethylmenaquinol 8 + Nicotinamide adenine dinucleotide phosphate  (cytosol)
   Genes: WP_038278409.1